Organism: Actinoplanes octamycinicus. Proteins placed by automatic annotation (unreviewed entries).

Member: aldose 1-epimerase (EC 5.1.3.3). Genes: BJY16_007325 (A0A7W7MBD0)
  alpha-D-glucose = beta-D-glucose [RHEA:10264]

Pathway: hexose metabolism (carbohydrate metabolism) in Actinoplanes octamycinicus.
